Mrps24
Organism: Mus musculus (translated from human by orthology)
Identifier: Q9CQV5
Protein name: Small ribosomal subunit protein uS3m

Regulation collected from pathway and interaction resources:
Ar (Androgen receptor) regulates transcription of Mrps24 [HTRIdb; PMID 20610535]
Yy1 (Transcriptional repressor protein YY1) induces transcription of Mrps24 [DoRothEA-A, HOCOMOCO, JASPAR, ORegAnno, DoRothEA confidence A; PMID 22951020]